Organism: Secale cereale
Source: MapMan bin assignment (PLAZA 5.0)

Genes assigned to this bin (2):
- GWHGASIY011740
- GWHGASIY010929

MapMan bin: Protein translocation > peroxisome > importomer translocation system > receptor monoubiquitination system > membrane anchor component Pex22
Identifier: 23.4.1.3.3
Parent bin: Protein translocation > peroxisome > importomer translocation system > receptor monoubiquitination system
